One subsystem of EMBL GEMs Bradyrhizobium erythrophlei GAS242, a genome-scale metabolic model of Bradyrhizobium erythrophlei GAS242: 36 reactions and 25 genes.
The model file names no subsystems; reactions are grouped by the subsystem or pathway that their identifiers have in BiGG, VMH, KEGG or MetaCyc, so a group may be only a fragment of its pathway.

reaction | equation | compartment | EC | gene rule | PMID
Acetaldehyde reversible transport | Acetaldehyde [extracellular space] <=> Acetaldehyde [cytosol] | several | - | none (spontaneous) | -
2 oxoglutarate reversible transport via symport | 2-Oxoglutarate [extracellular space] + H+ [extracellular space] <=> 2-Oxoglutarate [cytosol] + H+ [cytosol] | several | - | WP_079573564.1 | -
D arabinose reversible transport | D Arabinose [extracellular space] <=> D Arabinose [cytosol] | several | - | - | -
ARGtiDF | L-Arginine [extracellular space] <=> L-Arginine [cytosol] | several | - | WP_079573862.1 | -
Aspartate transport via proton symport (2 H) | L-Aspartate [extracellular space] + 2 H+ [extracellular space] => L-Aspartate [cytosol] + 2 H+ [cytosol] | several | - | WP_079569157.1 | -
Benzoate transport (diffusion) | Benzoate [extracellular space] <=> Benzoate [cytosol] | several | - | none (spontaneous) | -
CO2 transporter via diffusion | CO2 [extracellular space] <=> CO2 [cytosol] | several | - | none (spontaneous) | -
Deoxyadenosine transport in via proton symport | Deoxyadenosine [extracellular space] + H+ [extracellular space] => Deoxyadenosine [cytosol] + H+ [cytosol] | several | - | WP_079567560.1 or WP_079571415.1 | -
Deoxycytidine transport in via proton symport | Deoxycytidine [extracellular space] + H+ [extracellular space] => Deoxycytidine [cytosol] + H+ [cytosol] | several | - | WP_079571415.1 | -
D lactate transport via proton symport | H+ [extracellular space] + D-Lactate [extracellular space] <=> H+ [cytosol] + D-Lactate [cytosol] | several | - | WP_079567098.1 | -
Deoxyribose transport via ABC system | ATP [cytosol] + H2O [cytosol] + Deoxyribose [extracellular space] => ADP [cytosol] + H+ [cytosol] + Phosphate [cytosol] + Deoxyribose [cytosol] | several | - | - | -
Deoxyuridine transport in via proton symport | Deoxyuridine [extracellular space] + H+ [extracellular space] => Deoxyuridine [cytosol] + H+ [cytosol] | several | - | WP_079571415.1 | -
Fumarate transport via proton symport (2 H) | Fumarate [extracellular space] + 2 H+ [extracellular space] => Fumarate [cytosol] + 2 H+ [cytosol] | several | - | WP_079569157.1 | -
Glycolate transport via proton symport, reversible | Glycolate [extracellular space] + H+ [extracellular space] <=> Glycolate [cytosol] + H+ [cytosol] | several | - | WP_079567098.1 | -
Guanosine transport in via proton symport | Guanosine [extracellular space] + H+ [extracellular space] => Guanosine [cytosol] + H+ [cytosol] | several | - | WP_079567560.1 | -
H2O transport via diffusion | H2O [extracellular space] <=> H2O [cytosol] | several | - | WP_079564912.1 or WP_079567409.1 (can also be spontaneous) | -
H2St | Hydrogen sulfide [extracellular space] <=> Hydrogen sulfide [cytosol] | several | - | none (spontaneous) | -
Potassium reversible transport  via proton symport | H+ [extracellular space] + Potassium [extracellular space] => H+ [cytosol] + Potassium [cytosol] | several | - | WP_079571900.1 | -
L lactate reversible transport via proton symport | H+ [extracellular space] + L-Lactate [extracellular space] <=> H+ [cytosol] + L-Lactate [cytosol] | several | - | WP_079567098.1 or WP_079569087.1 | -
LYStiDF | L-Lysine [extracellular space] <=> L-Lysine [cytosol] | several | - | WP_079573862.1 | -
Malate transport via proton symport (2 H) | 2 H+ [extracellular space] + L-Malate [extracellular space] => 2 H+ [cytosol] + L-Malate [cytosol] | several | - | WP_079569157.1 | -
Sodium proton antiporter  HNA is 11 | Sodium [cytosol] + H+ [extracellular space] => H+ [cytosol] + Sodium [extracellular space] | several | - | WP_079565542.1 or WP_079568493.1 or WP_079568494.1 or WP_079568729.1 or WP_079568735.1 | -
Ammonia reversible transport | Ammonium [extracellular space] <=> Ammonium [cytosol] | several | - | WP_079565859.1 or WP_079569162.1 or WP_079573725.1 (can also be spontaneous) | -
NO transport (diffusion) | Nitric oxide [extracellular space] <=> Nitric oxide [cytosol] | several | - | - | -
O2 transport  diffusion | O2 [extracellular space] <=> O2 [cytosol] | several | - | none (spontaneous) | -
Phosphate reversible transport via symport | H+ [extracellular space] + Phosphate [extracellular space] <=> H+ [cytosol] + Phosphate [cytosol] | several | - | WP_079567964.1 or WP_079568984.1 | -
Pantothenate reversible transport via proton symport | H+ [extracellular space] + (R)-Pantothenate [extracellular space] <=> H+ [cytosol] + (R)-Pantothenate [cytosol] | several | - | WP_079568175.1 | -
L proline reversible transport via proton symport | H+ [extracellular space] + L-Proline [extracellular space] <=> H+ [cytosol] + L-Proline [cytosol] | several | - | WP_079573351.1 or WP_079573830.1 | -
Pyruvate transport in via proton symport | H+ [extracellular space] + Pyruvate [extracellular space] <=> H+ [cytosol] + Pyruvate [cytosol] | several | - | WP_079569087.1 | -
Spermidine transport out via proton antiport | Spermidine [cytosol] + H+ [extracellular space] => H+ [cytosol] + Spermidine [extracellular space] | several | - | WP_079568996.1 | -
Succinate transport via proton symport (2 H) | 2 H+ [extracellular space] + Succinate [extracellular space] => 2 H+ [cytosol] + Succinate [cytosol] | several | - | WP_079569157.1 | -
Succinate transport via proton symport | H+ [extracellular space] + Succinate [extracellular space] <=> H+ [cytosol] + Succinate [cytosol] | several | - | WP_079569157.1 | -
Uridine transport in via proton symport | H+ [extracellular space] + Uridine [extracellular space] => H+ [cytosol] + Uridine [cytosol] | several | - | WP_079571415.1 | -
Xanthosine transport in via proton symport | H+ [extracellular space] + Xanthosine [extracellular space] <=> H+ [cytosol] + Xanthosine [cytosol] | several | - | WP_079567560.1 | -
Ornithine transport via diffusion | Ornithine [extracellular space] <=> Ornithine [cytosol] | several | - | WP_079573862.1 | -
Putrescine/ornithine antiporter | Ornithine [cytosol] + Putrescine [extracellular space] <=> Putrescine [cytosol] + Ornithine [extracellular space] | several | - | WP_079574342.1 | -

Genes: WP_079573564.1, WP_079573862.1, WP_079569157.1, WP_079567560.1, WP_079571415.1, WP_079567098.1, WP_079564912.1, WP_079567409.1, WP_079571900.1, WP_079569087.1, WP_079565542.1, WP_079568493.1, WP_079568494.1, WP_079568729.1, WP_079568735.1, WP_079565859.1, WP_079569162.1, WP_079573725.1, WP_079567964.1, WP_079568984.1, WP_079568175.1, WP_079573351.1, WP_079573830.1, WP_079574342.1, WP_079568996.1

Subsystem: Transport, extracellular